Organism: Hapsidospora chrysogenum ATCC 11550. Proteins placed by automatic annotation (unreviewed entries).

Member: pyruvate, water dikinase (EC 2.7.9.2). Genes: ACRE_088170 (A0A086STR7)
  pyruvate + ATP + H2O = phosphoenolpyruvate + AMP + phosphate + 2 H(+) [RHEA:11364]
Member: triose-phosphate isomerase (EC 5.3.1.1). Genes: ACRE_060830 (A0A086T1D6), ACRE_001000 (A0A086TI94)
  D-glyceraldehyde 3-phosphate = dihydroxyacetone phosphate [RHEA:18585]
Member: phosphoenolpyruvate carboxykinase (ATP) (EC 4.1.1.49). Genes: ACRE_081640 (A0A086SVJ1)
  oxaloacetate + ATP = phosphoenolpyruvate + ADP + CO2 [RHEA:18617]
Member: pyruvate carboxylase (EC 6.4.1.1). Genes: ACRE_009500 (A0A086TFE4)
  hydrogencarbonate + pyruvate + ATP = oxaloacetate + ADP + phosphate + H(+) [RHEA:20844]

Pathway: gluconeogenesis (carbohydrate biosynthesis) in Hapsidospora chrysogenum ATCC 11550.
